galactose degradation I (Leloir pathway)

Organism: Brachypodium distachyon
Source: BrachyCyc Gramene table (computationally predicted pathway/genome database)

Reactions in order:
1. UDP-α-D-galactose <=> UDP-α-D-glucose (EC 5.1.3.2; UDPGLUCEPIM-RXN)
   enzyme: racemase and epimerase activity, acting on carbohydrates and derivatives, encoded by BRADI4G35790, BRADI3G14260, BRADI2G14250, BRADI3G35180, BRADI1G58080, BRADI4G28040, BRADI5G21930
   follows step 4
2. β-D-galactopyranose => α-D-galactopyranose (EC 5.1.3.3; ALDOSE1EPIM-RXN)
   enzyme: carbohydrate binding, encoded by BRADI5G12260, BRADI5G12250, BRADI3G20880, BRADI3G46780, BRADI5G12280, BRADI1G61070
3. α-D-galactopyranose + ATP => H+ + α-D-galactose 1-phosphate + ADP (EC 2.7.1.6; GALACTOKIN-RXN)
   enzyme: carbohydrate phosphorylation, encoded by BRADI1G02810, BRADI5G21040, BRADI3G01894
4. UDP-α-D-glucose + α-D-galactose 1-phosphate => UDP-α-D-galactose + α-D-glucopyranose 1-phosphate (EC 2.7.7.12; GALACTURIDYLYLTRANS-RXN)
   enzyme: UDP-glucose:hexose-1-phosphate uridylyltransferase activity, encoded by BRADI1G56120
   enzyme: unnamed (annotated "metabolic process"), encoded by BRADI1G34180
   follows step 1
5. α-D-glucopyranose 1-phosphate <=> D-glucopyranose 6-phosphate (EC 5.4.2.2; PHOSPHOGLUCMUT-RXN)
   enzyme: intramolecular transferase activity, phosphotransferases, encoded by BRADI3G22930, BRADI1G11440
   enzyme: phosphoacetylglucosamine mutase activity, encoded by BRADI1G54610

Genes (21): BRADI4G35790, BRADI3G14260, BRADI2G14250, BRADI3G35180, BRADI1G58080, BRADI4G28040, BRADI5G21930, BRADI5G12260, BRADI5G12250, BRADI3G20880, BRADI3G46780, BRADI5G12280, BRADI1G61070, BRADI1G02810, BRADI5G21040, BRADI3G01894, BRADI1G56120, BRADI1G34180, BRADI3G22930, BRADI1G11440, BRADI1G54610

Identifier: PWY-6317
Synonyms: Leloir pathway
Pathway class: Galactose Degradation
Linked pathways: β-D-galactopyranose -> lactose degradation III; α-D-glucopyranose 1-phosphate -> glucose and glucose-1-phosphate degradation; D-glucopyranose 6-phosphate -> glycolysis I
Evidence in the reference record: experimental

Summary (from the reference record of this pathway):
Summary from MetaCyc: The enzymes of the Leloir pathway (here named galactose degradation I (Leloir pathway)) catalyze the conversion of D-galactose to the more metabolically versatile D-glucopyranose 6-phosphate. This pathway is required since galactose itself cannot be used for glycolysis directly. In most organisms five enzymes are required to catalyze this conversion: a galactose-1-epimerase, a galactokinase, a galactose-1-phosphate uridylyltransferase, a UDP-glucose 4-epimerase, and a β-phosphoglucomutase. Galactose-1-epimerase participates by producing the galactokinase substrate α-D-galactose from its β-anomer [PMID 8647345]. The only product of this pathway is β-D-glucose 6-phosphate. The other product, UDP-α-D-glucose, is consumed by galactose-1-phosphate uridylyltransferase, forming a cycle. The cycle requires an initial amount of UDP-α-D-glucose, which is produced by EC 2.7.7.9, UTP—glucose-1-phosphate uridylyltransferase. The only difference between this pathway and the one described in D-galactose degradation V (Leloir pathway) is at the end of the pathway. Here α-D-glucose 1-phosphate first mutarotates spontaneously to form β-D-glucose 1-phosphate, which is converted to β-D-glucose 6-phosphate by EC 5.4.2.6, β-phosphoglucomutase. In D-galactose degradation V (Leloir pathway) α-D-glucose 1-phosphate is converted directly to D-glucopyranose 6-phosphate by the action of EC 5.4.2.2, phosphoglucomutase (α-D-glucose-1,6-bisphosphate-dependent) or EC 5.4.2.5, phosphoglucomutase (glucose-cofactor).
